Organism: Flagellimonas CMM7, genome GCF_021390195.1 (Bacteroidota); 11 of 11 orthologous groups of one pathway present.

- PrsA, Phosphoribosylpyrophosphate synthetase (COG0462; EC 2.7.6.1): LV704_RS06605 (WP_163421144.1, 313 aa)
- HisG, ATP phosphoribosyltransferase (COG0040; EC 2.4.2.17): LV704_RS18650 (WP_163422173.1, 285 aa)
- HisI2, Phosphoribosyl-ATP pyrophosphohydrolase (COG0140; EC 3.6.1.31): LV704_RS18595 (WP_163422183.1, 199 aa)
- HisI1, Phosphoribosyl-AMP cyclohydrolase (COG0139; EC 3.5.4.19): LV704_RS18595 (WP_163422183.1, 199 aa)
- HisA, Phosphoribosylformimino-5-aminoimidazole carboxamide ribonucleotide (ProFAR) isomerase (COG0106; EC 5.3.1.16): LV704_RS18615 (WP_163422179.1, 259 aa)
- HisF, Imidazole glycerol-phosphate, synthase subunit (COG0107; EC 4.3.2.10): LV704_RS18600 (WP_163422182.1, 251 aa)
- HisH, Imidazole glycerol-phosphate synthase, glutamine amidotransferase subunit (COG0118; EC 4.3.2.10): LV704_RS18625 (WP_163422177.1, 193 aa)
- HisB2, Imidazole glycerol-phosphate dehydratase (COG0131; EC 4.2.1.19): LV704_RS18630 (WP_163422176.1, 378 aa)
- HisB1/GmhB, Histidinol phosphatase, HAD superfamily (COG0241; EC 3.1.3.15): LV704_RS18630 (WP_163422176.1, 378 aa)
- HIS2, Histidinol phosphatase, PHP family (COG1387; EC 3.1.3.15): LV704_RS13235 (WP_163423282.1, 372 aa)
- HisD, Histidinol dehydrogenase (COG0141; EC 1.1.1.23): LV704_RS18640 (WP_163422175.1, 429 aa)

Pathway or system: Histidine biosynthesis.
